PpGpp biosynthesis in Galactobacter caseinivorans

Class: Purine metabolism. Proteins placed by automatic annotation (unreviewed entries).

Sub-pathway: ppGpp from GTP
Step 1 of 2: GTP diphosphokinase (EC 2.7.6.5). Genes: DWQ67_05345 (A0A496PL20)
  GTP + ATP = guanosine 3'-diphosphate 5'-triphosphate + AMP [RHEA:22088]
